S-adenosyl-L-methionine biosynthesis in Virgisporangium aurantiacum

Class: Amino-acid biosynthesis. Proteins placed by automatic annotation (unreviewed entries).

Sub-pathway: S-adenosyl-L-methionine from L-methionine
Step 1 of 1: methionine adenosyltransferase (EC 2.5.1.6). Genes: metK (Vau01_056670, A0A8J4E1Q6)
  L-methionine + ATP + H2O = S-adenosyl-L-methionine + phosphate + diphosphate [RHEA:21080]
